Cell Envelope Biosynthesis in Pseudomonas benzenivorans DSM 8628
Subsystem of EMBL GEMs Pseudomonas benzenivorans DSM 8628, a genome-scale metabolic model of Pseudomonas benzenivorans DSM 8628. It holds 130 reactions and 54 genes.
The model file names no subsystems; reactions are grouped by the subsystem or pathway that their identifiers have in BiGG, VMH, KEGG or MetaCyc, so a group may be only a fragment of its pathway.

1. 3-oxoacyl-[acyl-carrier-protein] reductase (n-C4:0) (3OAR40), EC 1.1.1.100
   Acetoacetyl-ACP + H+ + NADPH ⇌ (3R)-3-Hydroxyacyl-[acyl-carrier protein] + NADP+  (cytosol)
   Genes: WP_090442406.1 or WP_090447608.1 or WP_090447807.1 or WP_090448096.1

2. 3-hydroxyacyl-[acyl-carrier-protein] dehydratase (n-C4:0) (3HAD40), EC 4.2.1.58
   (3R)-3-Hydroxyacyl-[acyl-carrier protein] → But-2-enoyl-[acyl-carrier protein] + H2O  (cytosol)
   Genes: WP_090438167.1 or WP_090443222.1

3. Enoyl-[acyl-carrier-protein] reductase (NADH) (n-C4:0) (EAR40x), EC 2.3.1.-
   But-2-enoyl-[acyl-carrier protein] + H+ + NADH → Butyryl-ACP (n-C4:0ACP) + NAD+  (cytosol)
   Genes: WP_090438558.1 or WP_090448665.1

4. 3-oxoacyl-[acyl-carrier-protein] synthase (n-C6:0) (3OAS60), EC 2.3.1.86
   Butyryl-ACP (n-C4:0ACP) + H+ + Malonyl-[acyl-carrier protein] → 3-Oxohexanoyl-[acyl-carrier protein] + Acyl carrier protein + CO2  (cytosol)
   Genes: WP_090438164.1 or WP_090440779.1 or WP_090440786.1 or WP_090442409.1 or WP_090442475.1 or WP_090443610.1

5. 3-oxoacyl-[acyl-carrier-protein] reductase (n-C6:0) (3OAR60), EC 2.3.1.86
   3-Oxohexanoyl-[acyl-carrier protein] + H+ + NADPH ⇌ (R)-3-Hydroxyhexanoyl-[acyl-carrier protein] + NADP+  (cytosol)
   Genes: WP_090442406.1 or WP_090447608.1 or WP_090447807.1 or WP_090448096.1

6. 3-hydroxyacyl-[acyl-carrier-protein] dehydratase (n-C6:0) (3HAD60), EC 4.2.1.59
   (R)-3-Hydroxyhexanoyl-[acyl-carrier protein] → H2O + Trans-Hex-2-enoyl-[acyl-carrier protein]  (cytosol)
   Genes: WP_090438167.1 or WP_090443222.1

7. Enoyl-[acyl-carrier-protein] reductase (NADH) (n-C6:0) (EAR60x), EC 2.3.1.-
   H+ + NADH + Trans-Hex-2-enoyl-[acyl-carrier protein] → Hexanoyl-ACP (n-C6:0ACP) + NAD+  (cytosol)
   Genes: WP_090438558.1 or WP_090448665.1

8. 3-oxoacyl-[acyl-carrier-protein] synthase (n-C8:0) (3OAS80), EC 2.3.1.86
   H+ + Hexanoyl-ACP (n-C6:0ACP) + Malonyl-[acyl-carrier protein] → 3-Oxooctanoyl-[acyl-carrier protein] + Acyl carrier protein + CO2  (cytosol)
   Genes: WP_090438164.1 or WP_090440779.1 or WP_090440786.1 or WP_090442409.1 or WP_090442475.1 or WP_090443610.1

9. 3-oxoacyl-[acyl-carrier-protein] reductase (n-C8:0) (3OAR80), EC 2.3.1.86
   3-Oxooctanoyl-[acyl-carrier protein] + H+ + NADPH ⇌ (R)-3-Hydroxyoctanoyl-[acyl-carrier protein] + NADP+  (cytosol)
   Genes: WP_090442406.1 or WP_090447608.1 or WP_090447807.1 or WP_090448096.1

10. 3-hydroxyacyl-[acyl-carrier-protein] dehydratase (n-C8:0) (3HAD80), EC 4.2.1.59
   (R)-3-Hydroxyoctanoyl-[acyl-carrier protein] → H2O + Trans-Oct-2-enoyl-[acyl-carrier protein]  (cytosol)
   Genes: WP_090438167.1 or WP_090443222.1

11. Enoyl-[acyl-carrier-protein] reductase (NADH) (n-C8:0) (EAR80x), EC 2.3.1.-
   H+ + NADH + Trans-Oct-2-enoyl-[acyl-carrier protein] → NAD+ + Octanoyl-ACP (n-C8:0ACP)  (cytosol)
   Genes: WP_090438558.1 or WP_090448665.1

12. 3-oxoacyl-[acyl-carrier-protein] synthase (n-C10:0) (3OAS100), EC 2.3.1.86
   H+ + Malonyl-[acyl-carrier protein] + Octanoyl-ACP (n-C8:0ACP) → 3-Oxodecanoyl-[acyl-carrier protein] + Acyl carrier protein + CO2  (cytosol)
   Genes: WP_090438164.1 or WP_090440779.1 or WP_090440786.1 or WP_090442409.1 or WP_090442475.1 or WP_090443610.1

13. 3-oxoacyl-[acyl-carrier-protein] reductase (n-C10:0) (3OAR100), EC 2.3.1.86
   3-Oxodecanoyl-[acyl-carrier protein] + H+ + NADPH ⇌ (R)-3-Hydroxydecanoyl-[acyl-carrier protein] + NADP+  (cytosol)
   Genes: WP_090442406.1 or WP_090447608.1 or WP_090447807.1 or WP_090448096.1

14. 3-hydroxyacyl-[acyl-carrier-protein] dehydratase (n-C10:0) (3HAD100), EC 4.2.1.59
   (R)-3-Hydroxydecanoyl-[acyl-carrier protein] → H2O + Trans-Dec-2-enoyl-[acyl-carrier protein]  (cytosol)
   Genes: WP_090438167.1 or WP_090443222.1

15. Enoyl-[acyl-carrier-protein] reductase (NADH) (n-C10:0) (EAR100x), EC 2.3.1.-
   H+ + NADH + Trans-Dec-2-enoyl-[acyl-carrier protein] → Decanoyl-ACP (n-C10:0ACP) + NAD+  (cytosol)
   Genes: WP_090438558.1 or WP_090448665.1

16. 3-oxoacyl-[acyl-carrier-protein] synthase (n-C12:0) (3OAS120), EC 2.3.1.86
   Decanoyl-ACP (n-C10:0ACP) + H+ + Malonyl-[acyl-carrier protein] → 3-Oxododecanoyl-[acyl-carrier protein] + Acyl carrier protein + CO2  (cytosol)
   Genes: WP_090438164.1 or WP_090440779.1 or WP_090440786.1 or WP_090442409.1 or WP_090442475.1 or WP_090443610.1

17. 3-oxoacyl-[acyl-carrier-protein] reductase (n-C12:0) (3OAR120), EC 2.3.1.86
   3-Oxododecanoyl-[acyl-carrier protein] + H+ + NADPH ⇌ (R)-3-Hydroxydodecanoyl-[acyl-carrier protein] + NADP+  (cytosol)
   Genes: WP_090442406.1 or WP_090447608.1 or WP_090447807.1 or WP_090448096.1

18. 3-hydroxyacyl-[acyl-carrier-protein] dehydratase (n-C12:0) (3HAD120), EC 4.2.1.59
   (R)-3-Hydroxydodecanoyl-[acyl-carrier protein] → H2O + Trans-Dodec-2-enoyl-[acyl-carrier protein]  (cytosol)
   Genes: WP_090438167.1 or WP_090443222.1

19. Enoyl-[acyl-carrier-protein] reductase (NADH) (n-C12:0) (EAR120x), EC 2.3.1.-
   H+ + NADH + Trans-Dodec-2-enoyl-[acyl-carrier protein] → Dodecanoyl-ACP (n-C12:0ACP) + NAD+  (cytosol)
   Genes: WP_090438558.1 or WP_090448665.1

20. 3-oxoacyl-[acyl-carrier-protein] synthase (n-C14:0) (3OAS140), EC 2.3.1.86
   Dodecanoyl-ACP (n-C12:0ACP) + H+ + Malonyl-[acyl-carrier protein] → 3-Oxotetradecanoyl-[acyl-carrier protein] + Acyl carrier protein + CO2  (cytosol)
   Genes: WP_090438164.1 or WP_090440779.1 or WP_090440786.1 or WP_090442409.1 or WP_090442475.1 or WP_090443610.1

21. 3-oxoacyl-[acyl-carrier-protein] reductase (n-C14:0) (3OAR140), EC 2.3.1.86
   3-Oxotetradecanoyl-[acyl-carrier protein] + H+ + NADPH ⇌ (R)-3-Hydroxytetradecanoyl-[acyl-carrier protein] + NADP+  (cytosol)
   Genes: WP_090442406.1 or WP_090447608.1 or WP_090447807.1 or WP_090448096.1

22. 3-hydroxyacyl-[acyl-carrier-protein] dehydratase (n-C14:0) (3HAD140), EC 4.2.1.59
   (R)-3-Hydroxytetradecanoyl-[acyl-carrier protein] → H2O + Trans-Tetradec-2-enoyl-[acyl-carrier protein]  (cytosol)
   Genes: WP_090438167.1 or WP_090443222.1

23. Enoyl-[acyl-carrier-protein] reductase (NADH) (n-C14:0) (EAR140x), EC 2.3.1.-
   H+ + NADH + Trans-Tetradec-2-enoyl-[acyl-carrier protein] → Myristoyl-ACP (n-C14:0ACP) + NAD+  (cytosol)
   Genes: WP_090438558.1 or WP_090448665.1

24. 3-oxoacyl-[acyl-carrier-protein] synthase (n-C16:0) (3OAS160), EC 2.3.1.86
   H+ + Malonyl-[acyl-carrier protein] + Myristoyl-ACP (n-C14:0ACP) → 3-Oxohexadecanoyl-[acyl-carrier protein] + Acyl carrier protein + CO2  (cytosol)
   Genes: WP_090438164.1 or WP_090440779.1 or WP_090440786.1 or WP_090442409.1 or WP_090442475.1 or WP_090443610.1

25. 3-oxoacyl-[acyl-carrier-protein] reductase (n-C16:0) (3OAR160), EC 2.3.1.86
   3-Oxohexadecanoyl-[acyl-carrier protein] + H+ + NADPH ⇌ R-3-hydroxypalmitoyl-[acyl-carrier protein] + NADP+  (cytosol)
   Genes: WP_090442406.1 or WP_090447608.1 or WP_090447807.1 or WP_090448096.1

26. 3-hydroxyacyl-[acyl-carrier-protein] dehydratase (n-C16:0) (3HAD160), EC 4.2.1.59
   R-3-hydroxypalmitoyl-[acyl-carrier protein] → H2O + Trans-Hexadec-2-enoyl-[acyl-carrier protein]  (cytosol)
   Genes: WP_090438167.1 or WP_090443222.1

27. Enoyl-[acyl-carrier-protein] reductase (NADH) (n-C16:0) (EAR160x), EC 1.3.1.9
   H+ + NADH + Trans-Hexadec-2-enoyl-[acyl-carrier protein] → NAD+ + Palmitoyl-ACP (n-C16:0ACP)  (cytosol)
   Genes: WP_090438558.1 or WP_090448665.1

28. 3-oxoacyl-[acyl-carrier-protein] synthase (n-C18:0) (3OAS180), EC 2.3.1.41
   H+ + Malonyl-[acyl-carrier protein] + Palmitoyl-ACP (n-C16:0ACP) → 3-Oxooctadecanoyl-[acyl-carrier protein] + Acyl carrier protein + CO2  (cytosol)
   Genes: WP_090438164.1 or WP_090440779.1 or WP_090440786.1 or WP_090442475.1 or WP_090443610.1

29. 3-oxoacyl-[acyl-carrier-protein] reductase (n-C18:0) (3OAR180), EC 1.1.1.100
   3-Oxooctadecanoyl-[acyl-carrier protein] + H+ + NADPH ⇌ (R)-3-Hydroxyoctadecanoyl-[acyl-carrier protein] + NADP+  (cytosol)
   Genes: WP_090442406.1 or WP_090447608.1 or WP_090447807.1 or WP_090448096.1

30. 3-hydroxyacyl-[acyl-carrier-protein] dehydratase (n-C18:0) (3HAD180), EC 4.2.1.61
   (R)-3-Hydroxyoctadecanoyl-[acyl-carrier protein] → H2O + Trans-octadec-2-enoyl-[acyl-carrier protein]  (cytosol)
   Genes: WP_090438167.1 or WP_090443222.1

31. Enoyl-[acyl-carrier-protein] reductase (NADH) (n-C18:0) (EAR180x), EC 1.3.1.9
   H+ + NADH + Trans-octadec-2-enoyl-[acyl-carrier protein] → NAD+ + Octadecanoyl-ACP (n-C18:0ACP)  (cytosol)
   Genes: WP_090438558.1 or WP_090448665.1

32. Enoyl-[acyl-carrier-protein] reductase (NADPH) (n-C18:0) (EAR180y), EC 1.3.1.10
   H+ + NADPH + Trans-octadec-2-enoyl-[acyl-carrier protein] → NADP+ + Octadecanoyl-ACP (n-C18:0ACP)  (cytosol)
   Genes: WP_090438558.1

33. Acyl-[acyl-carrier-protein] synthetase (n-C14:0) (AACPS1), EC 6.2.1.20
   Acyl carrier protein + ATP + Tetradecanoate (n-C14:0) → AMP + Myristoyl-ACP (n-C14:0ACP) + Diphosphate  (cytosol)
   Genes: WP_090441832.1 or WP_090447553.1

34. Fatty-acyl-ACP hydrolase (FA140ACPHi), EC 3.1.2.14
   H2O + Myristoyl-ACP (n-C14:0ACP) → Acyl carrier protein + H+ + Tetradecanoate (n-C14:0)  (cytosol)
   Genes: WP_090447584.1

35. Acyl-[acyl-carrier-protein] synthetase  (n-C14:1) (AACPS2), EC 6.2.1.20
   Acyl carrier protein + ATP + Tetradecenoate (n-C14:1) → AMP + Diphosphate + Cis-tetradec-7-enoyl-[acyl-carrier protein] (n-C14:1)  (cytosol)
   Genes: WP_090441832.1 or WP_090447553.1

36. 3-oxoacyl-[acyl-carrier-protein] synthase (n-C16:1) (3OAS161), EC 2.3.1.41
   H+ + Malonyl-[acyl-carrier protein] + Cis-tetradec-7-enoyl-[acyl-carrier protein] (n-C14:1) → 3-oxo-cis-palm-9-eoyl-[acyl-carrier protein] + Acyl carrier protein + CO2  (cytosol)
   Genes: WP_090438164.1 or WP_090440779.1 or WP_090440786.1 or WP_090442475.1 or WP_090443610.1

37. 3-oxoacyl-[acyl-carrier-protein] reductase (n-C16:1) (3OAR161), EC 1.1.1.100
   3-oxo-cis-palm-9-eoyl-[acyl-carrier protein] + H+ + NADPH → (R)-3-hydroxy-cis-palm-9-eoyl-[acyl-carrier protein] + NADP+  (cytosol)
   Genes: WP_090442406.1 or WP_090447608.1 or WP_090447807.1 or WP_090448096.1

38. 3-hydroxyacyl-[acyl-carrier-protein] dehydratase (n-C16:1) (3HAD161), EC 4.2.1.61
   (R)-3-hydroxy-cis-palm-9-eoyl-[acyl-carrier protein] → H2O + Trans-3-cis-9-palmitoleoyl-[acyl-carrier protein]  (cytosol)
   Genes: WP_090438167.1 or WP_090443222.1

39. Enoyl-[acyl-carrier-protein] reductase (NADH) (n-C16:1) (EAR161x), EC 1.3.1.9
   H+ + NADH + Trans-3-cis-9-palmitoleoyl-[acyl-carrier protein] → Cis-hexadec-9-enoyl-[acyl-carrier protein] (n-C16:1) + NAD+  (cytosol)
   Genes: WP_090438558.1 or WP_090448665.1

40. 3-oxoacyl-[acyl-carrier-protein] synthase (n-C18:1) (3OAS181), EC 2.3.1.179
   H+ + Cis-hexadec-9-enoyl-[acyl-carrier protein] (n-C16:1) + Malonyl-[acyl-carrier protein] → 3-oxo-cis-vacc-11-enoyl-[acyl-carrier protein] + Acyl carrier protein + CO2  (cytosol)
   Genes: WP_090438164.1 or WP_090440779.1 or WP_090440786.1 or WP_090442475.1 or WP_090443610.1

41. 3-oxoacyl-[acyl-carrier-protein] reductase (n-C18:1) (3OAR181), EC 1.1.1.100
   3-oxo-cis-vacc-11-enoyl-[acyl-carrier protein] + H+ + NADPH → (R)-3-hydroxy-cis-vacc-11-enoyl-[acyl-carrier protein] + NADP+  (cytosol)
   Genes: WP_090442406.1 or WP_090447608.1 or WP_090447807.1 or WP_090448096.1

42. 3-hydroxyacyl-[acyl-carrier-protein] dehydratase (n-C18:1) (3HAD181), EC 4.2.1.61
   (R)-3-hydroxy-cis-vacc-11-enoyl-[acyl-carrier protein] → H2O + Trans-3-cis-11-vacceoyl-[acyl-carrier protein]  (cytosol)
   Genes: WP_090438167.1 or WP_090443222.1

43. Enoyl-[acyl-carrier-protein] reductase (NADH) (n-C18:1) (EAR181x), EC 1.3.1.9
   H+ + NADH + Trans-3-cis-11-vacceoyl-[acyl-carrier protein] → NAD+ + Cis-octadec-11-enoyl-[acyl-carrier protein] (n-C18:1)  (cytosol)
   Genes: WP_090438558.1 or WP_090448665.1

44. Enoyl-[acyl-carrier-protein] reductase (NADPH) (n-C18:1) (EAR181y), EC 1.3.1.10
   H+ + NADPH + Trans-3-cis-11-vacceoyl-[acyl-carrier protein] → NADP+ + Cis-octadec-11-enoyl-[acyl-carrier protein] (n-C18:1)  (cytosol)
   Genes: WP_090438558.1

45. Acyl-[acyl-carrier-protein] synthetase  (n-C16:0) (AACPS3), EC 6.2.1.20
   Acyl carrier protein + ATP + Hexadecanoate (n-C16:0) → AMP + Palmitoyl-ACP (n-C16:0ACP) + Diphosphate  (cytosol)
   Genes: WP_090441832.1 or WP_090447553.1

46. Fatty-acyl-ACP hydrolase (FA160ACPHi), EC 3.1.2.14
   H2O + Palmitoyl-ACP (n-C16:0ACP) → Acyl carrier protein + H+ + Hexadecanoate (n-C16:0)  (cytosol)
   Genes: WP_090447584.1

47. Acyl-[acyl-carrier-protein] synthetase  (n-C16:1) (AACPS4)
   Acyl carrier protein + ATP + Hexadecenoate (n-C16:1) → AMP + Cis-hexadec-9-enoyl-[acyl-carrier protein] (n-C16:1) + Diphosphate  (cytosol)
   Genes: WP_090441832.1 or WP_090447553.1

48. Fatty-acyl-ACP hydrolase (FA161ACPHi), EC 3.1.2.14
   H2O + Cis-hexadec-9-enoyl-[acyl-carrier protein] (n-C16:1) → Acyl carrier protein + H+ + Hexadecenoate (n-C16:1)  (cytosol)
   Genes: WP_090447584.1

49. Acyl-[acyl-carrier-protein] synthetase  (n-C18:1) (AACPS5)
   Acyl carrier protein + ATP + Octadecenoate (n-C18:1) → AMP + Cis-octadec-11-enoyl-[acyl-carrier protein] (n-C18:1) + Diphosphate  (cytosol)
   Genes: WP_090441832.1 or WP_090447553.1

50. Acyl-[acyl-carrier-protein] synthetase  (n-C18:0) (AACPS6), EC 6.2.1.20
   Acyl carrier protein + ATP + Octadecanoate (n-C18:0) → AMP + Octadecanoyl-ACP (n-C18:0ACP) + Diphosphate  (cytosol)
   Genes: WP_090441832.1 or WP_090447553.1

51. Acyl-[acyl-carrier-protein] synthetase  (n-C12:0) (AACPS7), EC 6.2.1.
   Acyl carrier protein + ATP + Dodecanoate (n-C12:0) → AMP + Dodecanoyl-ACP (n-C12:0ACP) + Diphosphate  (cytosol)
   Genes: WP_090441832.1 or WP_090447553.1

52. Fatty-acyl-ACP hydrolase (FA120ACPHi), EC 3.1.2.21
   Dodecanoyl-ACP (n-C12:0ACP) + H2O → Acyl carrier protein + Dodecanoate (n-C12:0) + H+  (cytosol)
   Genes: WP_090447584.1

53. Acyl-[acyl-carrier-protein] synthetase  (n-C10:0) (AACPS8), EC 6.2.1.20
   Acyl carrier protein + ATP + Decanoate (n-C10:0) → AMP + Decanoyl-ACP (n-C10:0ACP) + Diphosphate  (cytosol)
   Genes: WP_090441832.1 or WP_090447553.1

54. Fatty-acyl-ACP hydrolase (FA100ACPHi), EC 3.1.2.21
   Decanoyl-ACP (n-C10:0ACP) + H2O → Acyl carrier protein + Decanoate (n-C10:0) + H+  (cytosol)
   Genes: WP_090447584.1

55. Acyl-[acyl-carrier-protein] synthetase  (n-C8:0) (AACPS9), EC 6.2.1.
   Acyl carrier protein + ATP + Octanoate (n-C8:0) → AMP + Octanoyl-ACP (n-C8:0ACP) + Diphosphate  (cytosol)
   Genes: WP_090441832.1 or WP_090447553.1

56. Fatty-acyl-ACP hydrolase (FA80ACPHi), EC 3.1.2.21
   H2O + Octanoyl-ACP (n-C8:0ACP) → Acyl carrier protein + H+ + Octanoate (n-C8:0)  (cytosol)
   Genes: WP_090447584.1

57. Enoyl-[acyl-carrier-protein] reductase (NADPH) (n-C16:1) (EAR161y), EC 1.3.1.10
   H+ + NADPH + Trans-3-cis-9-palmitoleoyl-[acyl-carrier protein] → Cis-hexadec-9-enoyl-[acyl-carrier protein] (n-C16:1) + NADP+  (cytosol)
   Genes: WP_090438558.1

58. Fatty-acyl-ACP hydrolase (FA141ACPHi), EC 3.1.2.14
   H2O + Cis-tetradec-7-enoyl-[acyl-carrier protein] (n-C14:1) → Acyl carrier protein + H+ + Tetradecenoate (n-C14:1)  (cytosol)
   Genes: WP_090447584.1

59. Enoyl-[acyl-carrier-protein] reductase (NADPH) (n-C16:0) (EAR160y), EC 1.3.1.10
   H+ + NADPH + Trans-Hexadec-2-enoyl-[acyl-carrier protein] → NADP+ + Palmitoyl-ACP (n-C16:0ACP)  (cytosol)
   Genes: WP_090438558.1

60. Enoyl-[acyl-carrier-protein] reductase (NADPH) (n-C14:0) (EAR140y), EC 2.3.1.86
   H+ + NADPH + Trans-Tetradec-2-enoyl-[acyl-carrier protein] → Myristoyl-ACP (n-C14:0ACP) + NADP+  (cytosol)
   Genes: WP_090438558.1

61. Enoyl-[acyl-carrier-protein] reductase (NADPH) (n-C12:0) (EAR120y), EC 2.3.1.86
   H+ + NADPH + Trans-Dodec-2-enoyl-[acyl-carrier protein] → Dodecanoyl-ACP (n-C12:0ACP) + NADP+  (cytosol)
   Genes: WP_090438558.1

62. Enoyl-[acyl-carrier-protein] reductase (NADPH) (n-C10:0) (EAR100y), EC 2.3.1.86
   H+ + NADPH + Trans-Dec-2-enoyl-[acyl-carrier protein] → Decanoyl-ACP (n-C10:0ACP) + NADP+  (cytosol)
   Genes: WP_090438558.1

63. Trans-2-decenoyl-ACP isomerase (T2DECAI)
   Trans-Dec-2-enoyl-[acyl-carrier protein] ⇌ Cis-dec-3-enoyl-[acyl-carrier protein] (n-C10:1)  (cytosol)
   Genes: WP_090438167.1

64. 3-oxoacyl-[acyl-carrier-protein] synthase (n-C12:1) (3OAS121), EC 2.3.1.41
   Cis-dec-3-enoyl-[acyl-carrier protein] (n-C10:1) + H+ + Malonyl-[acyl-carrier protein] → 3-oxo-cis-dodec-5-enoyl-[acyl-carrier protein] + Acyl carrier protein + CO2  (cytosol)
   Genes: WP_090438164.1 or WP_090440779.1 or WP_090440786.1 or WP_090442475.1 or WP_090443610.1

65. 3-oxoacyl-[acyl-carrier-protein] reductase (n-C12:1) (3OAR121), EC 1.1.1.100
   3-oxo-cis-dodec-5-enoyl-[acyl-carrier protein] + H+ + NADPH → (R)-3-hydroxy-cis-dodec-5-enoyl-[acyl-carrier protein] + NADP+  (cytosol)
   Genes: WP_090442406.1 or WP_090447608.1 or WP_090447807.1 or WP_090448096.1

66. 3-hydroxyacyl-[acyl-carrier-protein] dehydratase (n-C12:1) (3HAD121), EC 4.2.1.61
   (R)-3-hydroxy-cis-dodec-5-enoyl-[acyl-carrier protein] → H2O + Trans-3-cis-5-dodecenoyl-[acyl-carrier protein]  (cytosol)
   Genes: WP_090438167.1 or WP_090443222.1

67. Enoyl-[acyl-carrier-protein] reductase (NADH) (n-C12:1) (EAR121x), EC 1.3.1.9
   H+ + NADH + Trans-3-cis-5-dodecenoyl-[acyl-carrier protein] → Cis-dodec-5-enoyl-[acyl-carrier protein] (n-C12:1) + NAD+  (cytosol)
   Genes: WP_090438558.1 or WP_090448665.1

68. 3-oxoacyl-[acyl-carrier-protein] synthase (n-C14:1) (3OAS141), EC 2.3.1.41
   Cis-dodec-5-enoyl-[acyl-carrier protein] (n-C12:1) + H+ + Malonyl-[acyl-carrier protein] → 3-oxo-cis-myristol-7-eoyl-[acyl-carrier protein] + Acyl carrier protein + CO2  (cytosol)
   Genes: WP_090438164.1 or WP_090440779.1 or WP_090440786.1 or WP_090442475.1 or WP_090443610.1

69. 3-oxoacyl-[acyl-carrier-protein] reductase (n-C14:1) (3OAR141), EC 1.1.1.100
   3-oxo-cis-myristol-7-eoyl-[acyl-carrier protein] + H+ + NADPH → (R)-3-hydroxy-cis-myristol-7-eoyl-[acyl-carrier protein] + NADP+  (cytosol)
   Genes: WP_090442406.1 or WP_090447608.1 or WP_090447807.1 or WP_090448096.1

70. 3-hydroxyacyl-[acyl-carrier-protein] dehydratase (n-C14:1) (3HAD141), EC 4.2.1.61
   (R)-3-hydroxy-cis-myristol-7-eoyl-[acyl-carrier protein] → H2O + Trans-3-cis-7-myristoleoyl-[acyl-carrier protein]  (cytosol)
   Genes: WP_090438167.1 or WP_090443222.1

71. Enoyl-[acyl-carrier-protein] reductase (NADH) (n-C14:1) (EAR141x), EC 1.3.1.9
   H+ + NADH + Trans-3-cis-7-myristoleoyl-[acyl-carrier protein] → NAD+ + Cis-tetradec-7-enoyl-[acyl-carrier protein] (n-C14:1)  (cytosol)
   Genes: WP_090438558.1 or WP_090448665.1

72. Enoyl-[acyl-carrier-protein] reductase (NADPH) (n-C14:1) (EAR141y), EC 1.3.1.10
   H+ + NADPH + Trans-3-cis-7-myristoleoyl-[acyl-carrier protein] → NADP+ + Cis-tetradec-7-enoyl-[acyl-carrier protein] (n-C14:1)  (cytosol)
   Genes: WP_090438558.1

73. Enoyl-[acyl-carrier-protein] reductase (NADPH) (n-C12:1) (EAR121y), EC 1.3.1.10
   H+ + NADPH + Trans-3-cis-5-dodecenoyl-[acyl-carrier protein] → Cis-dodec-5-enoyl-[acyl-carrier protein] (n-C12:1) + NADP+  (cytosol)
   Genes: WP_090438558.1

74. Enoyl-[acyl-carrier-protein] reductase (NADPH) (n-C8:0) (EAR80y), EC 2.3.1.86
   H+ + NADPH + Trans-Oct-2-enoyl-[acyl-carrier protein] → NADP+ + Octanoyl-ACP (n-C8:0ACP)  (cytosol)
   Genes: WP_090438558.1

75. Enoyl-[acyl-carrier-protein] reductase (NADPH) (n-C6:0) (EAR60y), EC 2.3.1.86
   H+ + NADPH + Trans-Hex-2-enoyl-[acyl-carrier protein] → Hexanoyl-ACP (n-C6:0ACP) + NADP+  (cytosol)
   Genes: WP_090438558.1

76. Enoyl-[acyl-carrier-protein] reductase (NADPH) (n-C4:0) (EAR40y), EC 2.3.1.86
   But-2-enoyl-[acyl-carrier protein] + H+ + NADPH → Butyryl-ACP (n-C4:0ACP) + NADP+  (cytosol)
   Genes: WP_090438558.1

77. D-alanine-D-alanine ligase (reversible) (ALAALAr), EC 6.3.2.4
   2 D-Alanine + ATP ⇌ ADP + D-Alanyl-D-alanine + H+ + Phosphate  (cytosol)
   Genes: WP_090447634.1

78. UDP-N-acetylmuramoyl-L-alanyl-D-glutamyl-meso-2,6-diaminopimeloyl-D-alanyl-D-alanine synthetase (UGMDDS), EC 6.3.2.10
   D-Alanyl-D-alanine + ATP + UDP-N-acetylmuramoyl-L-alanyl-D-gamma-glutamyl-meso-2,6-diaminopimelate → ADP + H+ + Phosphate + UDP-N-acetylmuramoyl-L-alanyl-D-glutamyl-meso-2,6-diaminopimeloyl-D-alanyl-D-alanine  (cytosol)
   Genes: WP_090447640.1

79. Phospho-N-acetylmuramoyl-pentapeptide-transferase (meso-2,6-diaminopimelate) (PAPPT3), EC 2.7.8.13
   Undecaprenyl phosphate + UDP-N-acetylmuramoyl-L-alanyl-D-glutamyl-meso-2,6-diaminopimeloyl-D-alanyl-D-alanine → Undecaprenyl-diphospho-N-acetylmuramoyl-L-alanyl-D-glutamyl-meso-2,6-diaminopimeloyl-D-alanyl-D-alanine + UMP  (cytosol)
   Genes: WP_090447639.1

80. UDP-N-acetylglucosamine-N-acetylmuramyl-(pentapeptide)pyrophosphoryl-undecaprenol N-acetylglucosamine transferase (UAGPT3), EC 2.4.1.227
   UDP-N-acetyl-D-glucosamine + Undecaprenyl-diphospho-N-acetylmuramoyl-L-alanyl-D-glutamyl-meso-2,6-diaminopimeloyl-D-alanyl-D-alanine → H+ + Undecaprenyl-diphospho-N-acetylmuramoyl-(N-acetylglucosamine)-L-ala-D-glu-meso-2,6-diaminopimeloyl-D-ala-D-ala + UDP  (cytosol)
   Genes: WP_090447636.1

81. Ethanolamine ammonia-lyase (ETHAAL), EC 4.3.1.7
   Ethanolamine → Acetaldehyde + Ammonium  (cytosol)
   Genes: WP_090447213.1 and WP_090447214.1

82. Fatty-acid-CoA ligase (decanoate transport via vectoral Co-A coupling) (FACOAL100t2pp)
   ATP [cytosol] + CoA [cytosol] + Decanoate (n-C10:0) [periplasm] + H+ [periplasm] → AMP [cytosol] + Decanoyl-CoA (n-C10:0CoA) [cytosol] + H+ [cytosol] + Diphosphate [cytosol]
   Genes: WP_090443437.1 or WP_090443440.1 or WP_090443590.1 or WP_090448383.1 or WP_090448441.1

83. Fatty-acid-CoA thioesterase (decanoate) (FACOAE100), EC 3.1.2.2
   Decanoyl-CoA (n-C10:0CoA) + H2O → CoA + Decanoate (n-C10:0) + H+  (cytosol)
   Genes: WP_090445426.1

84. Fatty-acid-CoA ligase (dodecanoate transport via vectoral Co-A coupling) (FACOAL120t2pp)
   ATP [cytosol] + CoA [cytosol] + Dodecanoate (n-C12:0) [periplasm] + H+ [periplasm] → AMP [cytosol] + Dodecanoyl-CoA (n-C12:0CoA) [cytosol] + H+ [cytosol] + Diphosphate [cytosol]
   Genes: WP_090443437.1 or WP_090443440.1 or WP_090443590.1 or WP_090448383.1 or WP_090448441.1

85. Fatty-acid-CoA thioesterase (dodecanoate) (FACOAE120), EC 3.1.2.2
   Dodecanoyl-CoA (n-C12:0CoA) + H2O → CoA + Dodecanoate (n-C12:0) + H+  (cytosol)
   Genes: WP_090445426.1

86. Fatty-acid-CoA ligase (tetradecanoate transport via vectoral Co-A coupling) (FACOAL140t2pp)
   ATP [cytosol] + CoA [cytosol] + H+ [periplasm] + Tetradecanoate (n-C14:0) [periplasm] → AMP [cytosol] + H+ [cytosol] + Diphosphate [cytosol] + Tetradecanoyl-CoA (n-C14:0CoA) [cytosol]
   Genes: WP_090443437.1 or WP_090443440.1 or WP_090443590.1 or WP_090448383.1 or WP_090448441.1

87. Fatty-acid-CoA thioesterase (tetradecanoate) (FACOAE140), EC 3.1.2.2
   H2O + Tetradecanoyl-CoA (n-C14:0CoA) → CoA + H+ + Tetradecanoate (n-C14:0)  (cytosol)
   Genes: WP_090445426.1 or WP_090446258.1

88. Fatty-acid-CoA ligase (tetradecenoate transport via vectoral Co-A coupling) (FACOAL141t2pp)
   ATP [cytosol] + CoA [cytosol] + H+ [periplasm] + Tetradecenoate (n-C14:1) [periplasm] → AMP [cytosol] + H+ [cytosol] + Diphosphate [cytosol] + Tetradecenoyl-CoA (n-C14:1CoA) [cytosol]
   Genes: WP_090443590.1 or WP_090448383.1 or WP_090448441.1

89. Fatty-acid-CoA thioesterase (tetradecenoate) (FACOAE141)
   H2O + Tetradecenoyl-CoA (n-C14:1CoA) → CoA + H+ + Tetradecenoate (n-C14:1)  (cytosol)
   Genes: WP_090445426.1

90. Fatty-acid-CoA ligase (hexadecanoate transport via vectoral Co-A coupling) (FACOAL160t2pp)
   ATP [cytosol] + CoA [cytosol] + H+ [periplasm] + Hexadecanoate (n-C16:0) [periplasm] → AMP [cytosol] + H+ [cytosol] + Palmitoyl-CoA (n-C16:0CoA) [cytosol] + Diphosphate [cytosol]
   Genes: WP_090443437.1 or WP_090443440.1 or WP_090443590.1 or WP_090448383.1 or WP_090448441.1

91. Fatty-acid-CoA thioesterase (hexadecanoate) (FACOAE160), EC 3.1.2.22
   H2O + Palmitoyl-CoA (n-C16:0CoA) → CoA + H+ + Hexadecanoate (n-C16:0)  (cytosol)
   Genes: WP_090445426.1 or WP_090446258.1

92. Fatty-acid-CoA ligase (hexadecenoate transport via vectoral Co-A coupling) (FACOAL161t2pp)
   ATP [cytosol] + CoA [cytosol] + H+ [periplasm] + Hexadecenoate (n-C16:1) [periplasm] → AMP [cytosol] + H+ [cytosol] + Hexadecenoyl-CoA (n-C16:1CoA) [cytosol] + Diphosphate [cytosol]
   Genes: WP_090443590.1 or WP_090448383.1 or WP_090448441.1

93. Fatty-acid-CoA thioesterase (hexadecenoate) (FACOAE161)
   H2O + Hexadecenoyl-CoA (n-C16:1CoA) → CoA + H+ + Hexadecenoate (n-C16:1)  (cytosol)
   Genes: WP_090445426.1 or WP_090446258.1

94. Fatty-acid-CoA ligase (octadecanoate transport via vectoral Co-A coupling) (FACOAL180t2pp)
   ATP [cytosol] + CoA [cytosol] + H+ [periplasm] + Octadecanoate (n-C18:0) [periplasm] → AMP [cytosol] + H+ [cytosol] + Diphosphate [cytosol] + Stearoyl-CoA (n-C18:0CoA) [cytosol]
   Genes: WP_090443590.1 or WP_090448383.1 or WP_090448441.1

95. Fatty-acid-CoA thioesterase (octadecanoate) (FACOAE180), EC 3.1.2.2
   H2O + Stearoyl-CoA (n-C18:0CoA) → CoA + H+ + Octadecanoate (n-C18:0)  (cytosol)
   Genes: WP_090445426.1

96. Fatty-acid-CoA ligase (octadecenoate transport via vectoral Co-A coupling) (FACOAL181t2pp)
   ATP [cytosol] + CoA [cytosol] + H+ [periplasm] + Octadecenoate (n-C18:1) [periplasm] → AMP [cytosol] + H+ [cytosol] + Octadecenoyl-CoA (n-C18:1CoA) [cytosol] + Diphosphate [cytosol]
   Genes: WP_090443590.1 or WP_090448383.1 or WP_090448441.1

97. Fatty-acid-CoA thioesterase (octadecenoate) (FACOAE181)
   H2O + Octadecenoyl-CoA (n-C18:1CoA) → CoA + H+ + Octadecenoate (n-C18:1)  (cytosol)
   Genes: WP_090445426.1

98. Fatty-acid-CoA ligase (hexanoate transport via vectoral Co-A coupling) (FACOAL60t2pp)
   ATP [cytosol] + CoA [cytosol] + H+ [periplasm] + Hexanoate (n-C6:0) [periplasm] → AMP [cytosol] + H+ [cytosol] + Hexanoyl-CoA (n-C6:0CoA) [cytosol] + Diphosphate [cytosol]
   Genes: WP_090443437.1 or WP_090443440.1 or WP_090443590.1 or WP_090448383.1 or WP_090448441.1

99. Fatty-acid-CoA thioesterase (hexanoate) (FACOAE60)
   H2O + Hexanoyl-CoA (n-C6:0CoA) → CoA + H+ + Hexanoate (n-C6:0)  (cytosol)
   Genes: WP_090445426.1

100. Fatty-acid-CoA ligase (octanoate transport via vectoral Co-A coupling) (FACOAL80t2pp)
   ATP [cytosol] + CoA [cytosol] + H+ [periplasm] + Octanoate (n-C8:0) [periplasm] → AMP [cytosol] + H+ [cytosol] + Octanoyl-CoA (n-C8:0CoA) [cytosol] + Diphosphate [cytosol]
   Genes: WP_090443437.1 or WP_090443440.1 or WP_090443590.1 or WP_090448383.1 or WP_090448441.1

101. Fatty-acid-CoA thioesterase (octanoate) (FACOAE80)
   H2O + Octanoyl-CoA (n-C8:0CoA) → CoA + H+ + Octanoate (n-C8:0)  (cytosol)
   Genes: WP_090445426.1

102. Glucosamine-1-phosphate N-acetyltransferase (G1PACT), EC 2.3.1.157
   Acetyl-CoA + D-Glucosamine 1-phosphate → N-Acetyl-D-glucosamine 1-phosphate + CoA + H+  (cytosol)
   Genes: WP_090446177.1

103. UDP-N-acetylglucosamine diphosphorylase (UAGDP), EC 2.7.7.23
   N-Acetyl-D-glucosamine 1-phosphate + H+ + UTP → Diphosphate + UDP-N-acetyl-D-glucosamine  (cytosol)
   Genes: WP_090446177.1

104. UDP-N-acetylglucosamine 1-carboxyvinyltransferase (UAGCVT), EC 2.5.1.7
   Phosphoenolpyruvate + UDP-N-acetyl-D-glucosamine → Phosphate + UDP-N-acetyl-3-O-(1-carboxyvinyl)-D-glucosamine  (cytosol)
   Genes: WP_090447999.1

105. UDP-N-acetylenolpyruvoylglucosamine reductase (UAPGR), EC 1.3.1.98
   H+ + NADPH + UDP-N-acetyl-3-O-(1-carboxyvinyl)-D-glucosamine → NADP+ + UDP-N-acetylmuramate  (cytosol)
   Genes: WP_090442380.1

106. UDP-N-acetylmuramoyl-L-alanine synthetase (UAMAS), EC 6.3.2.8
   L-Alanine + ATP + UDP-N-acetylmuramate → ADP + H+ + Phosphate + UDP-N-acetylmuramoyl-L-alanine  (cytosol)
   Genes: WP_090447635.1

107. UDP-N-acetylmuramoyl-L-alanyl-D-glutamate synthetase (UAMAGS), EC 6.3.2.9
   ATP + D-Glutamate + UDP-N-acetylmuramoyl-L-alanine → ADP + H+ + Phosphate + UDP-N-acetylmuramoyl-L-alanyl-D-glutamate  (cytosol)
   Genes: WP_090447638.1

108. UDP-N-acetylmuramoyl-L-alanyl-D-glutamyl-meso-2,6-diaminopimelate synthetase (UAAGDS), EC 6.3.2.13
   Meso-2,6-Diaminoheptanedioate + ATP + UDP-N-acetylmuramoyl-L-alanyl-D-glutamate → ADP + H+ + Phosphate + UDP-N-acetylmuramoyl-L-alanyl-D-gamma-glutamyl-meso-2,6-diaminopimelate  (cytosol)
   Genes: WP_090447641.1

109. Alpha-D-glucose cytidylyltransferase (G1PCTYT), EC 2.7.7.33
   CTP + D-Glucose 1-phosphate + H+ ⇌ Diphosphate + CDP-glucose  (cytosol)

110. CDP glucose 4 6 dehydratase (CDPGLC46DH), EC 4.2.1.45
   CDP-glucose → H2O + CDP-4-dehydro-6-deoxy-D-glucose  (cytosol)

111. CDP 4 dehydro 6 deoxyglucose reductase (CDP4D6DGLCRx)
   H+ + NADH + CDP-4-dehydro-6-deoxy-D-glucose → H2O + NAD+ + CDP-4-dehydro-3-6-dideoxy-D-glucose  (cytosol)

112. CDP abequose synthase (CDPABEQS)
   H+ + NADH + CDP-4-dehydro-3-6-dideoxy-D-glucose → NAD+ + CDP-abequose  (cytosol)

113. Abequosyl transferase (UDCPAT)
   CDP-abequose + Undecaprenyl diphosphate galactose-rhamnose-mannose → CDP + H+ + Undecaprenyl diphosphate galactose-rhamnose-mannose-abequose  (cytosol)

114. O-antigen Acetyl-Transferase (OACT)
   Acetyl-CoA + Undecaprenyl diphosphate galactose-rhamnose-mannose-abequose → CoA + Undecaprenyl diphosphate galactose-rhamnose-mannose-abequose-acetyl  (cytosol)

115. Glucose-1-phosphate thymidylyltransferase (G1PTT), EC 2.7.7.24
   DTTP + D-Glucose 1-phosphate + H+ → DTDPglucose + Diphosphate  (cytosol)
   Genes: WP_090444675.1

116. DTDPglucose 4,6-dehydratase (TDPGDH), EC 4.2.1.46
   DTDPglucose → DTDP-4-dehydro-6-deoxy-D-glucose + H2O  (cytosol)
   Genes: WP_090439684.1 or WP_090444680.1 or WP_090448458.1

117. DTDP-4-dehydrorhamnose 3,5-epimerase (TDPDRE), EC 5.1.3.13
   DTDP-4-dehydro-6-deoxy-D-glucose → DTDP-4-dehydro-6-deoxy-L-mannose  (cytosol)
   Genes: WP_090444672.1 or WP_090448460.1

118. DTDP-4-dehydrorhamnose reductase (TDPDRR), EC 1.1.1.133
   DTDP-4-dehydro-6-deoxy-L-mannose + H+ + NADPH → DTDP-L-rhamnose + NADP+  (cytosol)
   Genes: WP_090444677.1 or WP_090448461.1

119. Rhamnosyl transferase (UDCPRT)
   DTDP-L-rhamnose + Undecaprenyl diphosphate galactose → DTDP + H+ + Undecaprenyl diphosphate galactose-rhamnose  (cytosol)

120. Mannosyl transferase (UDCPMT)
   GDP-D-mannose + Undecaprenyl diphosphate galactose-rhamnose → GDP + H+ + Undecaprenyl diphosphate galactose-rhamnose-mannose  (cytosol)

121. UTP-glucose-1-phosphate uridylyltransferase (irreversible) (GALUi), EC 2.7.7.9
   D-Glucose 1-phosphate + H+ + UTP → Diphosphate + UDPglucose  (cytosol)
   Genes: WP_090438932.1

122. UDPglucose 6-dehydrogenase (UDPGD), EC 1.1.1.22
   H2O + 2 NAD+ + UDPglucose → 3 H+ + 2 NADH + UDP-D-glucuronate  (cytosol)
   Genes: WP_090438929.1 or WP_090442687.1

123. Glutamine-fructose-6-phosphate transaminase (GF6PTA), EC 2.6.1.16
   D-Fructose 6-phosphate + L-Glutamine → D-Glucosamine 6-phosphate + L-Glutamate  (cytosol)
   Genes: WP_090446180.1

124. Phosphoglucosamine mutase (PGAMT), EC 5.4.2.10
   D-Glucosamine 1-phosphate ⇌ D-Glucosamine 6-phosphate  (cytosol)
   Genes: WP_090445725.1

125. Glutamate racemase (GLUR), EC 5.1.1.3
   D-Glutamate ⇌ L-Glutamate  (cytosol)
   Genes: WP_090439803.1

126. Myo-inositol 1-phosphatase (MI1PP), EC 3.1.3.25
   H2O + 1D-myo-Inositol 1-phosphate → Myo-Inositol + Phosphate  (cytosol)
   Genes: WP_090442860.1

127. Undecaprenyl-diphosphatase (UDCPDP)
   H2O + Undecaprenyl diphosphate → H+ + Phosphate + Undecaprenyl phosphate  (cytosol)
   Genes: WP_090448622.1

128. Undecaprenol-phosphate galactosephosphotransferase (UDCPGT)
   2 H+ + Undecaprenyl phosphate + UDPgalactose → UMP + Undecaprenyl diphosphate galactose  (cytosol)

129. GDP-mannose phyrophosphatase (GDPMNP), EC 3.6.1.21
   GDP-D-mannose + H2O → GMP + 2 H+ + D-Mannose 1-phosphate  (cytosol)

130. Mannose-1-phosphate guanylyltransferase (GDP) (MAN1PT2), EC 2.7.7.22
   GDP + H+ + D-Mannose 1-phosphate → GDP-D-mannose + Phosphate  (cytosol)
   Genes: WP_090442659.1 or WP_090446370.1